Gut microbiome atlas model msp_1526: Fructose and mannose metabolism
Organism: unclassified Succinatimonas (metagenomic species pangenome msp_1526)
8 reactions.
The model file names no subsystems; reactions are grouped by the subsystem or pathway that their identifiers have in BiGG, VMH, KEGG or MetaCyc, so a group may be only a fragment of its pathway.

- NAD + Sorbitol ⇌ NADH + H+ + D-Fructose in the cytosol. D-Glucitol:NAD+ 2-oxidoreductase (EC 1.1.1.14, 1.1.1.15), no gene assigned.
- H+ + D-Fructose + Protein N-pros-phosphohistidine → D-fructose-1-phosphate + Protein histidine in the cytosol. Protein-N(pai)-phosphohistidine:sugar N(pai)-phosphotransferase (EC 2.7.1.69), no gene assigned.
- D-fructose-1-phosphate → Glycerone-phosphate + D-Glyceraldehyde in the cytosol. D-Fructose 1-phosphate D-glyceraldehyde-3-phosphate-lyase (EC 4.1.2.13), no gene assigned.
- L-Rhamnulose 1-phosphate ⇌ Glycerone-phosphate + L-Lactaldehyde in the cytosol. L-Rhamnulose-1-phosphate lactaldehyde-lyase (EC 4.1.2.19), no gene assigned.
- L-Fucose ⇌ L-Fuculose in the cytosol. L-Fucose ketol-isomerase (EC 5.3.1.25), no gene assigned.
- L-Rhamnonate → H2O + 2-Dehydro-3-deoxy-L-rhamnonate in the cytosol. L-Rhamnonate hydro-lyase (EC 4.2.1.90), no gene assigned.
- NADPH + H+ + GDP-4-dehydro-D-rhamnose → NADP + GDP-L-fucose in the cytosol. GDP-L-fucose:NADP+ 4-oxidoreductase (3,5-epimerizing) (EC 1.1.1.271), no gene assigned.
- NAD + L-Fucose ⇌ NADH + H+ + L-Fucono-1,5-lactone in the cytosol. L-fucose:NAD+ 1-oxidoreductase (EC 1.1.1.122), no gene assigned.